CMP-3-deoxy-D-manno-octulosonate biosynthesis in Adhaeretor mobilis

Class: Nucleotide-sugar biosynthesis. Proteins placed by automatic annotation (unreviewed entries).

Sub-pathway: CMP-3-deoxy-D-manno-octulosonate from 3-deoxy-D-manno-octulosonate and CTP
Step 1 of 1: 3-deoxy-manno-octulosonate cytidylyltransferase (EC 2.7.7.38). Genes: kpsU (HG15A2_11840, A0A517MSQ2)
  3-deoxy-alpha-D-manno-oct-2-ulosonate + CTP = CMP-3-deoxy-beta-D-manno-octulosonate + diphosphate [RHEA:23448]
